Organism: Actinomadura citrea. Proteins placed by automatic annotation (unreviewed entries).

Sub-pathway: L-seryl-tRNA(Sec) from L-serine and tRNA(Sec)
Step 1 of 1: serine--tRNA ligase (EC 6.1.1.11). Genes: serS (BJ999_000305, A0A7Y9G4T7)
  tRNA(Ser) + L-serine + ATP = L-seryl-tRNA(Ser) + AMP + diphosphate + H(+) [RHEA:12292]
  tRNA(Sec) + L-serine + ATP = L-seryl-tRNA(Sec) + AMP + diphosphate + H(+) [RHEA:42580]

Sub-pathway: selenocysteinyl-tRNA(Sec) from L-seryl-tRNA(Sec) (bacterial route)
Step 1 of 1: L-seryl-tRNA(Sec) selenium transferase (EC 2.9.1.1). Genes: selA (BJ999_006447, A0A7Y9GGW9)
  L-seryl-tRNA(Sec) + selenophosphate + H(+) = L-selenocysteinyl-tRNA(Sec) + phosphate [RHEA:22728]

Pathway: selenocysteinyl-tRNA(Sec) biosynthesis (aminoacyl-trna biosynthesis) in Actinomadura citrea.
